Phytocassane biosynthesis

Organism: Saccharum spontaneum
Source: Plant Reactome R-SSP-1119583; GO: diterpene phytoalexin biosynthetic process (GO:0051502)

Inferred computationally, by protein orthology, from the curated rice pathway; names of forms and residue numbers follow that pathway's proteins.

Parent pathway: Secondary metabolism

Steps:

Step 1. ent-copalyl diphosphate->ent-cassa-12,15-diene+diphosphate
ent-copalyl diphosphate => ent-cassa-12,15-diene + PPi
Takes place in: cytosol
Catalyst: Homologues of ent-Cassadiene synthase (LOC_OS02G36140.1), ent-cassa-12,15-diene synthase activity (EC 4.2.3.28)
Where:
  ent-copalyl diphosphate = 5beta,9alpha,10alpha-labda-8(20),13-dien-15-yl diphosphate
  Homologues of ent-Cassadiene synthase (LOC_OS02G36140.1) = any of Sspon.05G0002480-1P, Sspon.05G0002480-2C

Genes (2): Sspon.05G0002480-1P, Sspon.05G0002480-2C